Efferocytosis - Pyrenophora teres
KEGG pathway pte04148
Organism: Pyrenophora teres (Eukaryotes > Fungi > Ascomycetes > Dothideomycetes)
Genes are placed on KEGG's reference pathway by orthology. The organism may not use every step.
Class: Cellular Processes > Transport and catabolism

## Interactions and regulation (reference wiring, genes placed by orthology)
  Key: -> activation, -| inhibition, => induced expression, =| repressed expression, --- binding, -+- dissociation, ..> indirect effect, -/- lost interaction, ... state change.
  PTT_08728 [DRS2] --- PTT_11510 [TMEM30]
  PTT_08728 [DRS2] ... Phosphatidylserine
  PTT_18094 [RAB5B]/PTT_13015 [RAB5C] --- PTT_08095 [VPS3] group (PTT_08095 [VPS3], PTT_07299 [VPS8], PTT_00585 [VPS11], PTT_11835 [VPS16], PTT_18802 [VPS18], PTT_09151 [VPS33A])
  PTT_17750 [DUSP2S] -| PTT_14847 [ERK]
  PTT_14847 [ERK] => PTT_16365 [ATP2A] (indirect effect)
  PTT_00585 [VPS11] group (PTT_00585 [VPS11], PTT_11835 [VPS16], PTT_18802 [VPS18], PTT_09151 [VPS33A], PTT_05991 [VPS39], PTT_17469 [VPS41]) --- PTT_10680 [RAB7A]

## Genes
  PTT_15012: hypothetical protein [K00411; EC 7.1.1.8]
  PTT_16406: hypothetical protein [K01052; EC 3.1.1.13]
  PTT_06494: hypothetical protein [K01476; EC 3.5.3.1]
  PTT_14684: hypothetical protein [K01476; EC 3.5.3.1]
  PTT_20120: hypothetical protein [K01581; EC 4.1.1.17]
  PTT_14847: hypothetical protein [K04371; EC 2.7.11.24]
  PTT_09931: hypothetical protein [K04392]
  PTT_10964: hypothetical protein [K04441; EC 2.7.11.24]
  PTT_17750: hypothetical protein [K04459; EC 3.1.3.16, 3.1.3.48]
  PTT_06596: hypothetical protein [K04718; EC 2.7.1.91]
  PTT_16365: hypothetical protein [K05853; EC 7.2.2.10]
  PTT_18094: hypothetical protein [K07888, K07889]
  PTT_13015: hypothetical protein [K07889]
  PTT_10680: hypothetical protein [K07897; EC 3.6.5.2]
  PTT_06333: engulfment and cell motility protein 1 [K12366]
  PTT_08728: hypothetical protein [K14802; EC 7.6.2.1]
  PTT_08095: hypothetical protein [K20177]
  PTT_07299: hypothetical protein [K20178]
  PTT_00585: hypothetical protein [K20179]
  PTT_11835: hypothetical protein [K20180]
  PTT_18802: hypothetical protein [K20181]
  PTT_09151: hypothetical protein [K20182]
  PTT_05991: hypothetical protein [K20183]
  PTT_17469: hypothetical protein [K20184]
  PTT_11510: cell cycle control protein 50 [K26935]
